Sesquiterpenoid and triterpenoid biosynthesis in Bradyrhizobium sp. S23321
Subsystem of Path2Models BMID000000141556, a genome-scale metabolic model of Bradyrhizobium sp. S23321. It holds 2 reactions and 1 gene.
The model assigns no subsystems; reactions are grouped by the KEGG pathway of their KEGG reaction, so a group may be only a fragment of its pathway. Arrows are two-way because the pipeline did not curate directions.

1. squalene mutase (cyclizing) (MNXR7569_i), EC 5.4.99.17
   squalene <-> hop-22(29)-ene  (intracellular)
   Genes: S23_49930

2. squalene mutase (cyclizing) (MNXR7570_i), EC 4.2.1.129, 5.4.99.17
   H2O + squalene <-> hopan-22-ol  (intracellular)
   Genes: S23_49930